Organism: Mycolicibacterium gilvum Spyr1. Proteins placed by automatic annotation (unreviewed entries).

Sub-pathway: FMN from riboflavin (ATP route)
Step 1 of 1: riboflavin kinase (EC 2.7.1.26); FAD synthase (EC 2.7.7.2). Genes: Mspyr1_33690 (E6TFK4)
  riboflavin + ATP = FMN + ADP + H(+) [RHEA:14357]
  FMN + ATP + H(+) = FAD + diphosphate [RHEA:17237]

Pathway: FMN biosynthesis (cofactor biosynthesis) in Mycolicibacterium gilvum Spyr1.
